Organism: Methanocella conradii HZ254. Proteins placed by automatic annotation (unreviewed entries).

Sub-pathway: L-threonine from L-aspartate
Step 1 of 5: aspartate kinase (EC 2.7.2.4). Genes: lysC (Mtc_1539, H8I740)
  L-aspartate + ATP = 4-phospho-L-aspartate + ADP [RHEA:23776]
Step 4 of 5: homoserine kinase (EC 2.7.1.39). Genes: thrB (Mtc_1003, H8I5U1)
  L-homoserine + ATP = O-phospho-L-homoserine + ADP + H(+) [RHEA:13985]
Step 5 of 5: threonine synthase (EC 4.2.3.1). Genes: thrC-2 (Mtc_2021, H8I795), thrC-1 (Mtc_1843, H8IAS9)
  O-phospho-L-homoserine + H2O = L-threonine + phosphate [RHEA:10840]

Not placed at a step:
Other members. Genes: asd (Mtc_0359, H8IA63), thrA (Mtc_1883, H8IAW9)

Pathway: L-threonine biosynthesis (amino-acid biosynthesis) in Methanocella conradii HZ254.
